One subsystem of AGORA2 Clostridiales sp 1 7 47FAA, a genome-scale metabolic model of Clostridiales sp 1 7 47FAA, version 2.01: 55 reactions and 70 genes.

1. Adenylate Kinase, EC 2.7.4.3
   AMP + ATP <=> 2 ADP  (cytosol)
   Genes: 457421.5.5640_17.peg
   Rhea 12976; KEGG R00127; MetaNetX MNXR95450

2. adenylate kinase (dTTP)
   AMP + dTTP <=> ADP + dTDP  (cytosol)
   Genes: 457421.5.5640_17.peg

3. Adentylate Kinase (GTP), EC 2.7.4.10, 2.7.4.4
   AMP + GTP <=> ADP + GDP  (cytosol)
   Genes: 457421.5.5640_17.peg
   MetaNetX MNXR95452

4. ADPribose Diphosphatase, EC 3.6.1.13
   ADPribose + H2O => AMP + 2 H+ + alpha-D-Ribose 5-phosphate  (cytosol)
   Genes: 457421.5.peg.5294 or 457421.5.peg.961
   MetaNetX MNXR95480

5. Adenylosuccinate Synthase, EC 6.3.4.4
   L-aspartate + GTP + IMP => N6-(1,2-Dicarboxyethyl)-AMP + GDP + 2 H+ + phosphate  (cytosol)
   Genes: 457421.5.5054.peg
   Rhea 15756; KEGG R01135; MetaNetX MNXR95495

6. 3, 5-Bisphosphate Nucleotidase, EC 3.1.3.7, 3.1.3.97
   H2O + adenosine 3,5-bismonophosphate(4-) => AMP + phosphate  (cytosol)
   Rhea 10043; KEGG R00188; MetaNetX MNXR96321

7. CTP Synthase (NH3), EC 6.3.4.2
   ATP + Ammonium + UTP => ADP + CTP + 2 H+ + phosphate  (cytosol)
   Genes: 457421.5.peg.357
   Rhea 16600; KEGG R00571; MetaNetX MNXR96944

8. adenylate kinase (CTP)
   AMP + CTP <=> ADP + CDP  (cytosol)
   Genes: 457421.5.5640_17.peg

9. Cytidylate Kinase (CMP), EC 2.7.4.14, 2.7.4.25
   ATP + CMP <=> ADP + CDP  (cytosol)
   Genes: 457421.5.peg.1750 or 457421.5.peg.2125 or 457421.5.peg.3163 or 457421.5.peg.4459 or 457421.5.peg.4975 or 457421.5.peg.52 or 457421.5.peg.5315 or 457421.5.peg.5563
   Rhea 11603; KEGG R00512; MetaNetX MNXR97047

10. Ribonucleoside-Diphosphate Reductase (CDP), EC 1.17.4.1
   CDP + Reduced thioredoxin => dCDP + H2O + Oxidized thioredoxin  (cytosol)
   Genes: 457421.5.peg.1556 and 457421.5.peg.1557
   KEGG R02024; MetaNetX MNXR104064

11. adenylate kinase (dCTP)
   AMP + dCTP <=> ADP + dCDP  (cytosol)
   Genes: 457421.5.5640_17.peg

12. Cytidylate Kinase (dCMP), EC 2.7.4.13, 2.7.4.14, 2.7.4.25
   ATP + dCMP <=> ADP + dCDP  (cytosol)
   Genes: 457421.5.peg.1750 or 457421.5.peg.2125 or 457421.5.peg.3163 or 457421.5.peg.4459 or 457421.5.peg.4975 or 457421.5.peg.52 or 457421.5.peg.5315 or 457421.5.peg.5563
   Rhea 25097; KEGG R01665; MetaNetX MNXR97053

13. ribonucleoside-triphosphate reductase (CTP), EC 1.17.4.2
   CTP + Reduced thioredoxin => dCTP + H2O + Oxidized thioredoxin  (cytosol)
   Genes: 457421.5.peg.315 or 457421.5.peg.3720 or 457421.5.peg.5233
   KEGG R02022; MetaNetX MNXR104076

14. ATPcytidine 5-Phosphotransferase, EC 2.7.1.213, 2.7.1.48
   ATP + Cytidine => ADP + CMP + H+  (cytosol)
   Genes: 457421.5.peg.2058
   Rhea 24677; KEGG R00513; MetaNetX MNXR97041

15. cytidine kinase (GTP), EC 2.7.1.213, 2.7.1.48
   Cytidine + GTP => CMP + GDP + H+  (cytosol)
   Genes: 457421.5.peg.2058
   Rhea 28165; KEGG R00517; MetaNetX MNXR97042

16. ITPcytidine 5-phosphotransferase, EC 2.7.4.14
   Cytidine + ITP(3-) => CMP + H+ + IDP(3-)  (cytosol)
   Genes: 457421.5.peg.1750 or 457421.5.peg.2125 or 457421.5.peg.3163 or 457421.5.peg.4459 or 457421.5.peg.4975 or 457421.5.peg.52 or 457421.5.peg.5315 or 457421.5.peg.5563
   MetaNetX MNXR73711

17. UTPcytidine 5-phosphotransferase, EC 2.7.1.48
   Cytidine + UTP => CMP + H+ + UDP  (cytosol)
   Genes: 457421.5.peg.2058
   MetaNetX MNXR73672

18. Deoxyguanylate Kinase (dGMP:ATP), EC 2.7.4.12, 2.7.4.13, 2.7.4.8
   ATP + dGMP <=> ADP + dGDP  (cytosol)
   Genes: 457421.5.peg.5121 or 457421.5.peg.5787
   Rhea 12700; KEGG R02090; MetaNetX MNXR97320

19. adenylate kinase (dGTP)
   AMP + dGTP <=> ADP + dGDP  (cytosol)
   Genes: 457421.5.5640_17.peg

20. Deoxyuridine Phosphorylase, EC 2.4.2.1, 2.4.2.2, 2.4.2.3, 2.4.2.4
   Deoxyuridine + phosphate <=> 2-Deoxy-D-ribose 1-phosphate + uracil  (cytosol)
   Genes: 457421.5.peg.2083 or 457421.5.peg.3140 or 457421.5.peg.4375 or (457421.5.peg.4902 and 457421.5.peg.5833)
   Rhea 22827; KEGG R02484; MetaNetX MNXR97818

21. IMP Dehydrogenase, EC 1.1.1.205
   H2O + IMP + NAD+ => H+ + NADH + Xanthosine 5-phosphate  (cytosol)
   Genes: 457421.5.2565_19.peg or 457421.5.4461_19.peg or 457421.5.533_19.peg
   Rhea 11711; KEGG R01130; MetaNetX MNXR100830

22. GMP Synthase, EC 6.3.5.2
   ATP + L-glutamine + H2O + Xanthosine 5-phosphate => AMP + L-glutamate + GMP + 2 H+ + Diphosphate  (cytosol)
   Genes: 457421.5.3667_17.peg or 457421.5.905_17.peg
   Rhea 11683; KEGG R01231; MetaNetX MNXR100384

23. Guanylate Kinase (GMP:ATP), EC 2.7.4.8
   ATP + GMP <=> ADP + GDP  (cytosol)
   Genes: 457421.5.peg.5121 or 457421.5.peg.5787
   Rhea 20783; KEGG R00332; MetaNetX MNXR100144

24. guanylate kinase (GMPdATP), EC 2.7.4.8
   dATP + GMP <=> dADP + GDP  (cytosol)
   Genes: 457421.5.peg.5121 or 457421.5.peg.5787
   MetaNetX MNXR69139

25. adenylate kinase (dATP)
   AMP + dATP <=> ADP + dADP  (cytosol)
   Genes: 457421.5.5640_17.peg

26. ATP:AMP Phosphotransferase Ec:2.7.4.11
   ATP + dAMP(2-) <=> ADP + dADP  (cytosol)
   Genes: 457421.5.peg.5640
   MetaNetX MNXR68634

27. 5-Nucleotidase (GMP), EC 3.1.3.5
   GMP + H2O => Guanosine + phosphate  (cytosol)
   Genes: 457421.5.peg.2943 or 457421.5.peg.3928
   Rhea 27717; KEGG R01227; MetaNetX MNXR100381

28. Guanosine ribohydrolase, EC 3.2.2.1
   Guanosine + H2O => Guanine + D-ribose  (cytosol)
   Genes: 457421.5.peg.1054 or 457421.5.peg.1308 or 457421.5.peg.1912 or 457421.5.peg.2092 or 457421.5.peg.4683 or 457421.5.peg.5721 or 457421.5.peg.5805
   MetaNetX MNXR69180

29. 5-Nucleotidase (XMP), EC 3.1.3.5
   H2O + Xanthosine 5-phosphate => phosphate + xanthosine  (cytosol)
   Genes: 457421.5.peg.2943 or 457421.5.peg.3928
   Rhea 28533; KEGG R02719; MetaNetX MNXR102029

30. Purine-Nucleoside Phosphorylase (Xanthosine), EC 2.4.2.-, 2.4.2.1
   phosphate + xanthosine <=> alpha-D-Ribose 1-phosphate + Xanthine  (cytosol)
   Genes: 457421.5.peg.3140 or 457421.5.peg.4375 or (457421.5.peg.4902 and 457421.5.peg.5833)
   Rhea 27641; KEGG R02297; MetaNetX MNXR103349

31. Purine-Nucleoside Phosphorylase (Adenosine), EC 2.4.2.1
   Adenosine + phosphate <=> Adenine + alpha-D-Ribose 1-phosphate  (cytosol)
   Genes: 457421.5.peg.3140 or 457421.5.peg.4375 or (457421.5.peg.4902 and 457421.5.peg.5833)
   Rhea 27645; KEGG R01561; MetaNetX MNXR103343

32. adenine deaminase, EC 3.5.4.2
   Adenine + H2O + H+ => Hypoxanthine + Ammonium  (cytosol)
   Genes: 457421.5.peg.3938 or 457421.5.peg.4448 or 457421.5.peg.5604 or 457421.5.peg.969
   Rhea 23691; KEGG R01244; MetaNetX MNXR95443

33. hypoxanthine dehydrogenase, EC 1.17.1.4
   H2O + Hypoxanthine + NAD+ => H+ + NADH + Xanthine  (cytosol)
   Genes: (457421.5.peg.1465 and 457421.5.peg.1466 and 457421.5.peg.1467) or (457421.5.peg.2506 and 457421.5.peg.2507 and 457421.5.peg.2508) or 457421.5.peg.2687 or (457421.5.peg.2697 and 457421.5.peg.2698 and 457421.5.peg.2699) or (457421.5.peg.3512 and 457421.5.peg.3513 and 457421.5.peg.3514) or 457421.5.peg.90
   Rhea 24673; KEGG R01768; MetaNetX MNXR100747

34. Xanthosine hydrolase, EC 3.2.2.8
   H2O + xanthosine => D-ribose + Xanthine  (cytosol)
   Genes: 457421.5.peg.1054 or 457421.5.peg.1308 or 457421.5.peg.1912 or 457421.5.peg.2092 or 457421.5.peg.4683 or 457421.5.peg.5721 or 457421.5.peg.5805
   MetaNetX MNXR70077

35. Inosine hydrolase, EC 3.2.2.8
   H2O + Inosine => Hypoxanthine + D-ribose  (cytosol)
   Genes: 457421.5.peg.1054 or 457421.5.peg.1308 or 457421.5.peg.1912 or 457421.5.peg.2092 or 457421.5.peg.4683 or 457421.5.peg.5721 or 457421.5.peg.5805
   MetaNetX MNXR69281

36. 5-Nucleotidase (dAMP), EC 3.1.3.5, 3.1.3.89
   dAMP(2-) + H2O => 2-deoxyadenosine + phosphate  (cytosol)
   Genes: 457421.5.peg.2943 or 457421.5.peg.3928
   Rhea 29374; KEGG R02088; MetaNetX MNXR102036

37. Deoxyadenosine Deaminase, EC 3.5.4.4
   2-deoxyadenosine + H2O + H+ => Deoxyinosine + Ammonium  (cytosol)
   Genes: 457421.5.peg.3106 or 457421.5.peg.5807 or 457421.5.peg.971
   Rhea 28193; KEGG R02556; MetaNetX MNXR97076

38. 5-Nucleotidase (AMP), EC 3.1.3.5
   AMP + H2O => Adenosine + phosphate  (cytosol)
   Genes: 457421.5.peg.2943 or 457421.5.peg.3928
   Rhea 29378; KEGG R00183; MetaNetX MNXR102037

39. 5-Nucleotidase (dGMP), EC 3.1.3.5, 3.1.3.89
   dGMP + H2O => Deoxyguanosine + phosphate  (cytosol)
   Genes: 457421.5.peg.2943 or 457421.5.peg.3928
   Rhea 29382; KEGG R01968; MetaNetX MNXR102038

40. guanosine-3,5-bis(diphosphate) 3-diphosphatase, EC 3.1.7.2
   H2O + Guanosine 3,5-bis(diphosphate) => GDP + Diphosphate  (cytosol)
   Genes: 457421.5.peg.4365
   MetaNetX MNXR69771

41. Ribonucleoside-Diphosphate Reductase (ADP), EC 1.17.4.1
   ADP + Reduced thioredoxin => dADP + H2O + Oxidized thioredoxin  (cytosol)
   Genes: 457421.5.peg.1556 and 457421.5.peg.1557
   KEGG R02017; MetaNetX MNXR104060

42. Ribonucleoside-Diphosphate Reductase (GDP), EC 1.17.4.1
   GDP + Reduced thioredoxin => dGDP + H2O + Oxidized thioredoxin  (cytosol)
   Genes: 457421.5.peg.1556 and 457421.5.peg.1557
   KEGG R02019; MetaNetX MNXR104062

43. Ribonucleoside-Diphosphate Reductase (UDP), EC 1.17.4.1
   Reduced thioredoxin + UDP => dUDP + H2O + Oxidized thioredoxin  (cytosol)
   Genes: 457421.5.peg.1556 and 457421.5.peg.1557
   KEGG R02018; MetaNetX MNXR104066

44. adenylate kinase (dUTP)
   AMP + dUTP <=> ADP + dUDP  (cytosol)
   Genes: 457421.5.5640_17.peg

45. ATP:dUMP Phosphotransferase, EC 3.2.1.18
   ATP + dUMP <=> ADP + dUDP  (cytosol)
   Genes: 457421.5.peg.650
   MetaNetX MNXR70065

46. ribonucleoside-triphosphate reductase (ATP), EC 1.17.4.2
   ATP + Reduced thioredoxin => dATP + H2O + Oxidized thioredoxin  (cytosol)
   Genes: 457421.5.peg.315 or 457421.5.peg.3720 or 457421.5.peg.5233
   KEGG R02014; MetaNetX MNXR104070

47. ribonucleoside-triphosphate reductase (GTP), EC 1.17.4.2
   GTP + Reduced thioredoxin => dGTP + H2O + Oxidized thioredoxin  (cytosol)
   Genes: 457421.5.peg.315 or 457421.5.peg.3720 or 457421.5.peg.5233
   KEGG R02020; MetaNetX MNXR104073

48. Nucleoside triphosphate tripolyhydrolase, EC 3.1.5.1
   dGTP + H2O => Deoxyguanosine + triphosphate(5-)  (cytosol)
   Genes: 457421.5.peg.2063 or 457421.5.peg.4506
   MetaNetX MNXR69563

49. adenylate kinase (Inorganic triphosphate), EC 2.7.4.3
   AMP + triphosphate(5-) <=> ADP + Diphosphate  (cytosol)
   Genes: 457421.5.peg.5640
   MetaNetX MNXR480

50. ribonucleoside-triphosphate reductase (UTP), EC 1.17.4.2
   Reduced thioredoxin + UTP => dUTP + H2O + Oxidized thioredoxin  (cytosol)
   Genes: 457421.5.peg.315 or 457421.5.peg.3720 or 457421.5.peg.5233
   KEGG R02023; MetaNetX MNXR104079

51. Sulfate Adenylyltransferase, EC 2.7.7.4
   ATP + H+ + sulfate => 5-adenylyl sulfate(2-) + Diphosphate  (cytosol)
   Genes: 457421.5.3780_11.peg or 457421.5.3781_4.peg
   KEGG R00529; MetaNetX MNXR104240

52. Thymidylate Synthase, EC 2.1.1.45
   dUMP + 5,10-Methylenetetrahydrofolate => 7,8-Dihydrofolate + dTMP  (cytosol)
   Genes: 457421.5.3726_20.peg
   KEGG R02101; MetaNetX MNXR104889

53. DTMP Kinase, EC 2.7.4.12, 2.7.4.13, 2.7.4.9
   ATP + dTMP => ADP + dTDP  (cytosol)
   Genes: 457421.5.peg.2331
   Rhea 13520; KEGG R02094; MetaNetX MNXR97804

54. UMP Kinase, EC 2.7.4.14, 2.7.4.22, 2.7.4.4
   ATP + UMP <=> ADP + UDP  (cytosol)
   Genes: 457421.5.peg.650
   KEGG R00158; MetaNetX MNXR105118

55. Uridine triphosphate:AMP phosphotransferase, EC 2.7.4.10
   AMP + UTP <=> ADP + UDP  (cytosol)
   Genes: 457421.5.5640_17.peg
   MetaNetX MNXR73615

Genes: 457421.5.peg.3938, 457421.5.peg.4448, 457421.5.peg.5604, 457421.5.peg.969, 457421.5.5640_17.peg, 457421.5.peg.5640, 457421.5.peg.5294, 457421.5.peg.961, 457421.5.5054.peg, 457421.5.peg.357, 457421.5.peg.2058, 457421.5.peg.1750, 457421.5.peg.2125, 457421.5.peg.3163, 457421.5.peg.4459, 457421.5.peg.4975, 457421.5.peg.52, 457421.5.peg.5315, 457421.5.peg.5563, 457421.5.peg.3106, 457421.5.peg.5807, 457421.5.peg.971, 457421.5.peg.5121, 457421.5.peg.5787, 457421.5.peg.2331, 457421.5.peg.2083, 457421.5.peg.3140, 457421.5.peg.4375, 457421.5.peg.4902, 457421.5.peg.5833, 457421.5.3667_17.peg, 457421.5.905_17.peg, 457421.5.peg.1054, 457421.5.peg.1308, 457421.5.peg.1912, 457421.5.peg.2092, 457421.5.peg.4683, 457421.5.peg.5721, 457421.5.peg.5805, 457421.5.peg.1465, 457421.5.peg.1466, 457421.5.peg.1467, 457421.5.peg.2506, 457421.5.peg.2507, 457421.5.peg.2508, 457421.5.peg.2687, 457421.5.peg.2697, 457421.5.peg.2698, 457421.5.peg.2699, 457421.5.peg.3512, 457421.5.peg.3513, 457421.5.peg.3514, 457421.5.peg.90, 457421.5.2565_19.peg, 457421.5.4461_19.peg, 457421.5.533_19.peg, 457421.5.peg.2943, 457421.5.peg.3928, 457421.5.peg.2063, 457421.5.peg.4506, 457421.5.peg.4365, 457421.5.peg.1556, 457421.5.peg.1557, 457421.5.peg.315, 457421.5.peg.3720, 457421.5.peg.5233, 457421.5.3780_11.peg, 457421.5.3781_4.peg, 457421.5.3726_20.peg, 457421.5.peg.650

Subsystem: Nucleotide interconversion